A KEGG organism pathway
Organism: Salinimicrobium tongyeongense (Prokaryotes > Bacteria > Bacteroidota > Salinimicrobium)
Derived from the reference map by orthology, which does not show that the pathway is active here.
Only part of this genome's gene assignments is listed here.

Reactions
beta-Alanine => Pantothenate. ATP + (R)-Pantoate + beta-Alanine <=> AMP + Diphosphate + Pantothenate (R02473, EC 6.3.2.1). Catalysed by pantoate--beta-alanine ligase: JRG66_06095.
L-Aspartate => beta-Alanine. L-Aspartate <=> beta-Alanine + CO2 (R00489, EC 4.1.1.11). Catalysed by aspartate 1-decarboxylase: JRG66_06100.
3-Aminopropanal => beta-Alanine. 3-Aminopropanal + NAD+ + H2O <=> beta-Alanine + NADH + H+ (R00904, EC 1.2.1.3). Catalysed by aldehyde dehydrogenase (NAD+): JRG66_01515.
4-Aminobutyraldehyde => 4-Aminobutanoate. 4-Aminobutyraldehyde + NAD+ + H2O <=> 4-Aminobutanoate + NADH + H+ (R02549, EC 1.2.1.3). Catalysed by aldehyde dehydrogenase (NAD+): JRG66_01515.

This pathway is beta-Alanine metabolism - Salinimicrobium tongyeongense.
KEGG pathway sahn00410
Class: Metabolism > Metabolism of other amino acids
